Target: PTBP1
Organism: Homo sapiens
Evidence: text mining, prediction, high-throughput screens or automatic expansion of pathway diagrams; not curated as such by hand
Identifier: P26599
Protein name: Polypyrimidine tract-binding protein 1

Text-mined or predicted regulation:
- EGF (Pro-epidermal growth factor) acts on PTBP1 [BEL-Large-Corpus; PMID 17081983]
- STK11 (Serine/threonine-protein kinase STK11) acts on PTBP1 [REACH, Sparser; PMID 35115536]
- ATF2 (Cyclic AMP-dependent transcription factor ATF-2) induces transcription of PTBP1 [ExTRI; PMID 17804813]
- NR1H2 (Oxysterols receptor LXR-beta) induces transcription of PTBP1 [ExTRI; PMID 15928332]
- Transcription factors without a cited paper, each regulates transcription of PTBP1: CEBPA, CTCF, EGR1, FOXA1, FOXP1, GATA2, GATA3, HNF4A, STAT1, TFAP2C [PAZAR, DoRothEA confidence D]; CEBPD, CTCFL, E2F1, E2F5, ELK4, ETV1, FOXP2, HMGN3, KDM5B, KLF13, MBD2, MXI1, MYNN, NEUROD1, PAX5, SMAD1, SMAD5, TFDP1, THAP1, ZBTB33, ZHX2, ZKSCAN1, ZNF197, ZNF589, ZNF639, ZNF644, ZNF83 [ReMap, DoRothEA confidence D]; E2F4 [ARACNe-GTEx, ENCODE-proximal, PAZAR, ReMap, DoRothEA confidence B]; ETS1 [PAZAR, ReMap, DoRothEA confidence B]; FOS [ENCODE-proximal, PAZAR, DoRothEA confidence D]; MAX, USF1, YY1 [ENCODE-proximal]; NFYA, ZBTB7A [ARACNe-GTEx, ReMap, DoRothEA confidence C]; VDR [ARACNe-GTEx, PAZAR, DoRothEA confidence D]
- Phosphorylation at Thr138 by STK11 [REACH, Sparser; PMID 35115536]
- Phosphorylation at Ser141 by EGF [BEL-Large-Corpus; PMID 17081983]; CDK9 [PhosphoNetworks]; CDKL5 [PhosphoNetworks]